Oxidoreductases: acting on the CH-OH group of donors (EC 1.1) in the metabolic network rhea_BACAN of Bacillus anthracis

- histidinol dehydrogenase: L-histidine + 2 NADH + 3 H(+) <=> L-histidinol + 2 NAD(+) + H2O [generic compartment 1]. Genes: BAS1317. EC 1.1.1.23
- L-lactate dehydrogenase: NADH + H(+) + pyruvate <=> NAD(+) + (S)-lactate [generic compartment 1]. Genes: BAS1784 or BAS4762 or BAS4869. EC 1.1.1.27
- 3-isopropylmalate dehydrogenase: NADH + CO2 + 4-methyl-2-oxopentanoate <=> NAD(+) + (2R,3S)-3-isopropylmalate [generic compartment 1]. Genes: BAS1312. EC 1.1.1.85
- ketol-acid reductoisomerase (NADP(+)): (2R,3R)-2,3-dihydroxy-3-methylpentanoate + NADP(+) <=> NADPH + H(+) + (S)-2-ethyl-2-hydroxy-3-oxobutanoate [generic compartment 1]. Genes: BAS1310 or BAS1716. EC 1.1.1.86
- 1-deoxy-D-xylulose-5-phosphate reductoisomerase: NADP(+) + 2-C-methyl-D-erythritol 4-phosphate <=> NADPH + H(+) + 1-deoxy-D-xylulose 5-phosphate [generic compartment 1]. Genes: BAS3160 or BAS3672. EC 1.1.1.267
- malate dehydrogenase (quinone): (S)-malate + a quinone <=> oxaloacetate + a quinol [generic compartment 1]. Genes: BAS2762. EC 1.1.5.4
- ketol-acid reductoisomerase (NADP(+)): (2S)-2-acetolactate + NADPH + H(+) <=> NADP(+) + (2R)-2,3-dihydroxy-3-methylbutanoate [generic compartment 1]. Genes: BAS1310 or BAS1716. EC 1.1.1.86
- (S)-malate dehydrogenase (NAD(+), oxaloacetate-forming): NADH + H(+) + oxaloacetate <=> (S)-malate + NAD(+) [generic compartment 1]. Genes: BAS4486. EC 1.1.1.37
- glycerol-3-phosphate dehydrogenase [NAD(P)(+)]: NADH + H(+) + dihydroxyacetone phosphate <=> NAD(+) + sn-glycerol 3-phosphate [generic compartment 1]. Genes: BAS1415. EC 1.1.1.94
- glycerol-3-phosphate dehydrogenase [NAD(P)(+)]: NADP(+) + sn-glycerol 3-phosphate <=> NADPH + H(+) + dihydroxyacetone phosphate [generic compartment 1]. Genes: BAS1415. EC 1.1.1.94
